One subsystem of AGORA2 Selenomonas bovis 8 14 1, a genome-scale metabolic model of Selenomonas bovis 8 14 1, version 2.01: 3 reactions and 4 genes.

reaction | equation | compartment | EC | gene rule | PMID
4-Hydroxybutanoate:NAD+ oxidoreductase | 4-Hydroxybutanoate + NAD+ <-> H+ + NADH + Succinic semialdehyde | cytosol | 1.1.1.61 | T485_RS0110080 | -
acetolactate decarboxylase | (S)-2-Acetolactate + H+ -> (R)-Acetoin + CO2 | cytosol | 4.1.1.5 | T485_RS0102005 or T485_RS0110985 | -
acyl-CoA dehydrogenase (butanoyl-CoA) | crotonoyl-CoA(4-) + H+ + NADH <-> Butanoyl-CoA + NAD+ | cytosol | 1.3.8.1 | T485_RS0107320 | -

Subsystem: Butanoate metabolism